AMP biosynthesis via de novo pathway in Brassica napus

Class: Purine metabolism. Proteins placed by automatic annotation (unreviewed entries).

Sub-pathway: AMP from IMP
Step 1 of 2: adenylosuccinate synthase (EC 6.3.4.4). Genes: BnaCnng07310D (GSBRNA2T00055243001, A0A078HAE4), BnaC04g55430D (GSBRNA2T00004899001, A0A078IRM7)
  IMP + L-aspartate + GTP = N(6)-(1,2-dicarboxyethyl)-AMP + GDP + phosphate + 2 H(+) [RHEA:15753]
Step 2 of 2: adenylosuccinate lyase (EC 4.3.2.2). Genes: BnaA03g58310D (GSBRNA2T00017154001, A0A078J1D6)
  N(6)-(1,2-dicarboxyethyl)-AMP = fumarate + AMP [RHEA:16853]
  (2S)-2-[5-amino-1-(5-phospho-beta-D-ribosyl)imidazole-4-carboxamido]succinate = 5-amino-1-(5-phospho-beta-D-ribosyl)imidazole-4-carboxamide + fumarate [RHEA:23920]
Step 2 of 2: adenylosuccinate lyase (EC 4.3.2.2). Genes: BnaC03g76830D (GSBRNA2T00017349001, A0A078IZ86)
  (2S)-2-[5-amino-1-(5-phospho-beta-D-ribosyl)imidazole-4-carboxamido]succinate = 5-amino-1-(5-phospho-beta-D-ribosyl)imidazole-4-carboxamide + fumarate [RHEA:23920]
  N(6)-(1,2-dicarboxyethyl)-AMP = fumarate + AMP [RHEA:16853]

Not placed at a step:
Other members. Genes: BnaC01g40920D (GSBRNA2T00030224001, A0A078J461)
